Cell wall organisation > cutin and suberin > alkyl-hydrocinnamate biosynthesis
Allium sativum, MapMan bin assignment (PLAZA 5.0)

Identifier: 21.9.2
Parent bin: Cell wall organisation > cutin and suberin
Child terms with annotated genes: Cell wall organisation > cutin and suberin > alkyl-hydrocinnamate biosynthesis > feruroyl-coenzyme A transferase (1)

Cell wall organisation > cutin and suberin > alkyl-hydrocinnamate biosynthesis > feruroyl-coenzyme A transferase (1):
- Asa5G01643
